Organism: Pseudalkalibacillus hwajinpoensis KcN21-2, genome GCF_020524205.2 (Bacilli); 20 of 21 orthologous groups of one pathway present.

- RpsA, Ribosomal protein S1 (COG0539): LC071_RS02670 (WP_306109354.1, 381 aa)
- RpsB, Ribosomal protein S2 (COG0052): LC071_RS21980 (WP_098443375.1, 243 aa)
- RpsC, Ribosomal protein S3 (COG0092): LC071_RS12595 (WP_098445978.1, 219 aa)
- RpsD, Ribosomal protein S4 or related protein (COG0522): LC071_RS05830 (WP_136948553.1, 200 aa)
- RpsE, Ribosomal protein S5 (COG0098): LC071_RS12650 (WP_306109009.1, 166 aa)
- RpsF, Ribosomal protein S6 (COG0360): LC071_RS11755 (WP_048311133.1, 98 aa)
- RpsG, Ribosomal protein S7 (COG0049): LC071_RS12545 (WP_194220289.1, 156 aa)
- RpsH, Ribosomal protein S8 (COG0096): LC071_RS12635 (WP_048313336.1, 132 aa)
- RpsJ, Ribosomal protein S10 (COG0051): LC071_RS12560 (WP_098445973.1, 102 aa)
- RpsK, Ribosomal protein S11 (COG0100): LC071_RS12700 (WP_048313348.1, 131 aa)
- RpsL, Ribosomal protein S12 (COG0048): LC071_RS12540 (WP_194220288.1, 140 aa)
- RpsM, Ribosomal protein S13 (COG0099): LC071_RS12695 (WP_048313347.1, 121 aa)
- RpsN, Ribosomal protein S14 (COG0199): LC071_RS06530 (WP_226614933.1, 89 aa), LC071_RS12630 (WP_098445982.1, 61 aa), LC071_RS16790 (WP_226616229.1, 89 aa)
- RpsO, Ribosomal protein S15P/S13E (COG0184): LC071_RS22075 (WP_048309782.1, 89 aa)
- RpsP, Ribosomal protein S16 (COG0228): LC071_RS21885 (WP_098443358.1, 90 aa)
- RpsQ, Ribosomal protein S17 (COG0186): LC071_RS12610 (WP_194220296.1, 87 aa)
- RpsR, Ribosomal protein S18 (COG0238): LC071_RS11745 (WP_098445608.1, 78 aa)
- RpsS, Ribosomal protein S19 (COG0185): LC071_RS12585 (WP_306109008.1, 92 aa)
- RpsT, Ribosomal protein S20 (COG0268): LC071_RS04395 (WP_194219495.1, 88 aa)
- RpsU, Ribosomal protein S21 (COG0828): LC071_RS04325 (WP_048312787.1, 58 aa)
Not found in this genome: RpsI (COG0103)

Pathway or system: Ribosome 30S subunit.
